# Arginine biosynthesis - Leuconostoc garlicum
KEGG pathway lgc00220
Organism: Leuconostoc garlicum (Prokaryotes > Bacteria > Bacilli > Leuconostoc)
Genes are placed on KEGG's reference pathway by orthology. The organism may not use every step.
Class: Metabolism > Amino acid metabolism

## Arginine biosynthesis, ornithine => arginine (module M00844, complete in this genome)
1. Carbamoyl phosphate + L-Ornithine => L-Citrulline. Carbamoyl phosphate + L-Ornithine <=> Orthophosphate + L-Citrulline (R01398, EC 2.1.3.3). Catalysed by ornithine carbamoyltransferase: A9176_08205.
2. L-Citrulline + L-Aspartate => N-(L-Arginino)succinate. ATP + L-Citrulline + L-Aspartate <=> AMP + Diphosphate + N-(L-Arginino)succinate (R01954, EC 6.3.4.5). Catalysed by argininosuccinate synthase: A9176_08215.
3. N-(L-Arginino)succinate => L-Arginine + Fumarate. N-(L-Arginino)succinate <=> Fumarate + L-Arginine (R01086, EC 4.3.2.1). Catalysed by argininosuccinate lyase: A9176_08210.

## Ornithine-ammonia cycle (module M00978, partly present)
1. Ammonia => L-Glutamine. ATP + L-Glutamate + Ammonia <=> ADP + Orthophosphate + L-Glutamine (R00253, EC 6.3.1.2). Catalysed by glutamine synthetase: A9176_08005.
2. L-Glutamine => Carbamoyl phosphate. 2 ATP + L-Glutamine + HCO3- + H2O <=> 2 ADP + Orthophosphate + L-Glutamate + Carbamoyl phosphate (R00575, EC 6.3.5.5). Catalysed by carbamoyl-phosphate synthase large subunit: A9176_07395, A9176_07940; carbamoyl-phosphate synthase small subunit: A9176_07400, A9176_07945.
3. Carbamoyl phosphate => L-Citrulline. Reaction R01398 (A9176_08205), as in step 1 of module M00844.
4. L-Citrulline => N-(L-Arginino)succinate. Reaction R01954 (A9176_08215), as in step 2 of module M00844.
5. N-(L-Arginino)succinate => L-Arginine. Reaction R01086 (A9176_08210), as in step 3 of module M00844.
6. L-Arginine => CO2 + Ammonia. Reaction R13308. No gene is listed for this step.

## Ornithine biosynthesis, glutamate => ornithine (module M00028, partly present)
1. L-Glutamate => N-Acetyl-L-glutamate. Acetyl-CoA + L-Glutamate <=> CoA + N-Acetyl-L-glutamate (R00259, EC 2.3.1.1). Catalysed by glutamate N-acetyltransferase / amino-acid N-acetyltransferase: A9176_02835.
2. N-Acetyl-L-glutamate => N-Acetyl-L-glutamate 5-phosphate. Reaction R02649. No gene is listed for this step.
3. N-Acetyl-L-glutamate 5-phosphate => N-Acetyl-L-glutamate 5-semialdehyde. Reaction R03443. No gene is listed for this step.
4. N-Acetyl-L-glutamate 5-semialdehyde => N-Acetylornithine. N-Acetylornithine + 2-Oxoglutarate <=> N-Acetyl-L-glutamate 5-semialdehyde + L-Glutamate (R02283, EC 2.6.1.11). Catalysed by acetylornithine/N-succinyldiaminopimelate aminotransferase: argD (A9176_02825).
5. N-Acetylornithine <=> L-Ornithine. N-Acetylornithine + L-Glutamate <=> L-Ornithine + N-Acetyl-L-glutamate (R02282, EC 2.3.1.35). Catalysed by glutamate N-acetyltransferase / amino-acid N-acetyltransferase: A9176_02835.

## Further reactions
* L-Glutamine => Ammonia. L-Glutamine + H2O <=> L-Glutamate + Ammonia (R00256, EC 3.5.1.2, 6.3.5.5). Catalysed by carbamoyl-phosphate synthase large subunit: A9176_07395, A9176_07940; carbamoyl-phosphate synthase small subunit: A9176_07400, A9176_07945; phosphoribosylformylglycinamidine synthase subunit PurQ / glutaminase: A9176_05475.

## Compounds on the reference map, across all species
CO2; Ammonia; L-Glutamate; 2-Oxoglutarate; L-Aspartate; L-Arginine; L-Glutamine; L-Ornithine; Urea; Fumarate; Carbamoyl phosphate; L-Citrulline; N-Acetylornithine; N-Acetyl-L-glutamate; Urea-1-carboxylate; N-Acetyl-L-glutamate 5-semialdehyde; N-(L-Arginino)succinate; N-Acetyl-L-glutamate 5-phosphate; N-Acetyl-L-citrulline; LysW-L-glutamate; LysW-L-glutamyl 5-phosphate; LysW-L-glutamate 5-semialdehyde; LysW-L-ornithine

## Modules complete in this genome
* Arginine biosynthesis, ornithine => arginine (M00844)

## Related pathways
* Citrate cycle (TCA cycle); Pyrimidine metabolism; Alanine, aspartate and glutamate metabolism; Arginine and proline metabolism; D-Amino acid metabolism; Nitrogen metabolism
